glycine betaine degradation I in Microchloropsis gaditana
Subsystem of 16bestgem Nannochloropsis gaditana, a genome-scale metabolic model of Microchloropsis gaditana. It holds 4 reactions and 5 genes.

reaction | equation | compartment | EC | gene rule | PMID
Trimethylaminoacetate:L-homosysteine S-methyltransferase | L-homocysteine + glycine betaine => L-methionine + N,N-dimethylglycine | cytosol | - | Naga_100017g12 | -
serine hydroxymethyltransferase | L-serine + a tetrahydrofolate <=> glycine + a 5,10-methylenetetrahydrofolate + H2O | cytosol | - | (Naga_100039g2) or (Naga_100007g45) or (Naga_100119g10) | -
RXN-15124 | 2-aminoprop-2-enoate => 2-iminopropanoate | cytosol | - | - | -
RXN-15127 | 2-iminopropanoate + H2O => pyruvate + ammonium | cytosol | - | Naga_100086g9 | -

Genes: Naga_100017g12, Naga_100039g2, Naga_100007g45, Naga_100119g10, Naga_100086g9